A KEGG organism pathway
Organism: Halorientalis sp. IM1011 (Prokaryotes > Archaea > Methanobacteriota > Halorientalis)
Derived from the reference map by orthology, which does not show that the pathway is active here.

## Reaction sequence 1
Step 1: 3-Methyl-2-oxobutanoic acid => 2-Dehydropantoate. 5,10-Methylenetetrahydrofolate + 3-Methyl-2-oxobutanoic acid + H2O <=> Tetrahydrofolate + 2-Dehydropantoate (R01226, EC 2.1.2.11). Catalysed by 3-methyl-2-oxobutanoate hydroxymethyltransferase: BV210_01710.
Step 2: 2-Dehydropantoate <=> (R)-Pantoate. (R)-Pantoate + NADP+ <=> 2-Dehydropantoate + NADPH + H+ (R02472, EC 1.1.1.169). Catalysed by 2-dehydropantoate 2-reductase: BV210_08745.
Step 3: (R)-Pantoate => (R)-4-Phosphopantoate. ATP + (R)-Pantoate <=> ADP + (R)-4-Phosphopantoate (R09378, EC 2.7.1.169). Catalysed by pantoate kinase: BV210_05565.
Step 4: (R)-4-Phosphopantoate => D-4'-Phosphopantothenate. ATP + (R)-4-Phosphopantoate + beta-Alanine <=> AMP + Diphosphate + D-4'-Phosphopantothenate (R09379, EC 6.3.2.36). Catalysed by 4-phosphopantoate---beta-alanine ligase: BV210_05575.
Step 5: D-4'-Phosphopantothenate => (R)-4'-Phosphopantothenoyl-L-cysteine. CTP + D-4'-Phosphopantothenate + L-Cysteine <=> CMP + Diphosphate + (R)-4'-Phosphopantothenoyl-L-cysteine (R04231, EC 6.3.2.5). Catalysed by phosphopantothenoylcysteine decarboxylase / phosphopantothenate---cysteine ligase: BV210_02995.
Step 6: (R)-4'-Phosphopantothenoyl-L-cysteine => Pantetheine 4'-phosphate. (R)-4'-Phosphopantothenoyl-L-cysteine <=> Pantetheine 4'-phosphate + CO2 (R03269, EC 4.1.1.36). Catalysed by phosphopantothenoylcysteine decarboxylase / phosphopantothenate---cysteine ligase: BV210_02995.
Step 7: Pantetheine 4'-phosphate <=> Dephospho-CoA. ATP + Pantetheine 4'-phosphate <=> Diphosphate + Dephospho-CoA (R03035, EC 2.7.7.3). Catalysed by pantetheine-phosphate adenylyltransferase: BV210_01475, BV210_04505.
Step 8: Dephospho-CoA => CoA. GTP + Dephospho-CoA <=> GDP + CoA (R12608, EC 2.7.1.237). Catalysed by GTP-dependent dephospho-CoA kinase: BV210_07700.

## Reaction sequence 2 (genes listed for only part of it)
Step 1: L-Valine <=> 3-Methyl-2-oxobutanoic acid. L-Valine + 2-Oxoglutarate <=> 3-Methyl-2-oxobutanoic acid + L-Glutamate (R01214, EC 2.6.1.42). Catalysed by branched-chain amino acid aminotransferase: BV210_03885, BV210_09060.
Step 2: 3-Methyl-2-oxobutanoic acid => 2-Dehydropantoate. Reaction R01226 (BV210_01710), as in step 1 of reaction sequence 1.
Step 3: 2-Dehydropantoate <=> (R)-Pantoate. Reaction R02472 (BV210_08745), as in step 2 of reaction sequence 1.
Step 4: New starting compound: L-Aspartate => beta-Alanine. L-Aspartate <=> beta-Alanine + CO2 (R00489, EC 4.1.1.11). Catalysed by tyrosine decarboxylase / aspartate 1-decarboxylase: BV210_05425.
Step 5: (R)-Pantoate + beta-Alanine => Pantothenate. Reaction R02473. No gene is listed for this step.

## Further reactions
- 3-Aminopropanal => beta-Alanine. 3-Aminopropanal + NAD+ + H2O <=> beta-Alanine + NADH + H+ (R00904, EC 1.2.1.3). Catalysed by aldehyde dehydrogenase (NAD+): BV210_04335, BV210_11150, BV210_14440, BV210_17450.
- Pyruvate => (S)-2-Acetolactate. (S)-2-Acetolactate + CO2 <=> 2 Pyruvate (R00226, EC 2.2.1.6). Catalysed by acetolactate synthase I/II/III large subunit: BV210_00310; acetolactate synthase I/III small subunit: BV210_00305.
- (S)-2-Acetolactate => (R)-2,3-Dihydroxy-3-methylbutanoate. (R)-2,3-Dihydroxy-3-methylbutanoate + NADP+ <=> (S)-2-Acetolactate + NADPH + H+ (R04439, EC 1.1.1.86). Catalysed by ketol-acid reductoisomerase: BV210_00300.
- (R)-2,3-Dihydroxy-3-methylbutanoate => 3-Methyl-2-oxobutanoic acid. (R)-2,3-Dihydroxy-3-methylbutanoate <=> 3-Methyl-2-oxobutanoic acid + H2O (R04441, EC 4.2.1.9). Catalysed by dihydroxy-acid dehydratase: BV210_13155.
- 5,6-Dihydrouracil => 3-Ureidopropionate. 5,6-Dihydrouracil + H2O <=> 3-Ureidopropionate (R02269, EC 3.5.2.2). Catalysed by dihydropyrimidinase: BV210_18675.
- 3-Ureidopropionate => beta-Alanine. 3-Ureidopropionate + H2O <=> beta-Alanine + CO2 + Ammonia (R00905, EC 3.5.1.6). Catalysed by beta-ureidopropionase / N-carbamoyl-L-amino-acid hydrolase: BV210_18685.

The pathway described above: Pantothenate and CoA biosynthesis - Halorientalis sp. IM1011
KEGG pathway hali00770
Class: Metabolism > Metabolism of cofactors and vitamins

## Modules complete in this genome
- Valine/isoleucine biosynthesis, pyruvate => valine / 2-oxobutanoate => isoleucine (M00019)
- Coenzyme A biosynthesis, archaea, 2-oxoisovalerate => 4-phosphopantoate => CoA (M00914)
